Human papillomavirus infection - Enhydra lutris kenyoni (northern sea otter)
KEGG pathway elk05165
Organism: Enhydra lutris kenyoni (northern sea otter) (Eukaryotes > Animals > Mammals > Carnivora)
Genes are placed on KEGG's reference pathway by orthology. The organism may not use every step.
Class: Human Diseases > Infectious disease: viral

Human papillomavirus (HPV) is a non-enveloped, double-stranded DNA virus. HPV infect mucoal and cutaneous epithelium resulting in several types of pathologies, most notably, cervical cancer. All types of HPV share a common genomic structure and encode eight proteins: E1, E2, E4, E5, E6, and E7 (early) and L1 and L2 (late). It has been demonstrated that E1 and E2 are involved in viral transcription and replication. The functions of the E4 protein is not yet fully understood. E5, E6, and E7 act as oncoproteins. E5 inhibits the V-ATPase, prolonging EGFR signaling and thereby promoting cell proliferation. The expression of E6 and E7 not only inhibits the tumor suppressors p53 and Rb, but also alters additional signalling pathways. Among these pathways, PI3K/Akt signalling cascade plays a very important role in HPV-induced carcinogenesis. The L1 and L2 proteins form icosahedral capsids for progeny virion generation.

Interactions and regulation (reference wiring, genes placed by orthology)
- 111158015 [WNT1] group (111158015 [WNT1], 111143458 [WNT2], 111152038 [WNT2], 111139433 [WNT3], 111158156 [WNT3], 111154909 [WNT4], 111144172 [WNT5], 111159795 [WNT5], 111145739 [WNT6], 111157688 [WNT7], 111159004 [WNT7], 111141267 [WNT8], 111145241 [WNT8], 111139428 [WNT9], 111158202 [WNT9], 111144711 [WNT10], 111157990 [WNT10], 111159478 [WNT11], 111152110 [WNT16]) activates 111141425 [FZD1_7] group (111141425 [FZD1_7], 111147325 [FZD1_7], 111158141 [FZD2], 111156239 [FZD3], 111154467 [FZD4], 111143924 [FZD5_8], 111155536 [FZD5_8], 111146642 [FZD6], 111146438 [FZD9_10], 111156537 [FZD9_10]).
- 111141425 [FZD1_7] group activates 111148907 [DVL] group (111148907 [DVL], 111149303 [DVL], 111154625 [DVL], 111161117 [DVL]).
- 111148907 [DVL] group inhibits 111149921 [GSK3B].
- The complex of 111149921 [GSK3B] + 111156118 [AXIN1]/111158088 [AXIN2] + APC/APC2 inhibits 111159001 [CTNNB1].
- The complex of 111141641 [PARD6]/111152962 [PARD6]/111154316 [PARD6] + 111148089 [PRKCI]/111154565 [PRKCZ] + 111154823 [CDC42] + 111155563 [PARD3] binds the complex of 111144009 [AIP3] + 111144778 [PTEN].
- 111161912 [UBE3A] inhibits the complex of CRB3 + PATJ + PALS1, the complex of 111144009 [AIP3] + 111144778 [PTEN] and the complex of SCRIB + DLG1/DLG2/DLG3 + LLGL1/LLGL2.
- 111144566 [TLR3] activates 111161725 [TRIF].
- 111161725 [TRIF] activates 111148495 [TRAF3].
- 111148495 [TRAF3] activates the complex of 111151174 [IKBKE] + 111142106 [TBK1].
- The complex of 111151174 [IKBKE] + 111142106 [TBK1] activates 111160645 [IRF3].
- 111160645 [IRF3] induces expression of 111156577 [IFNB].
- 111161912 [UBE3A] activates 111159001 [CTNNB1].
- 111159001 [CTNNB1] binds 111153386 [TERT].
- 111153386 [TERT] binds 111141244 [TCF7]/111148131 [TCF7L1]/111145217 [TCF7L2].
- CREBBP/EP300 activates 111161133 [TP53].
- 111144225 [TADA3] activates 111161133 [TP53].
- COMP group (COMP, IBSP, 111159823 [VWF], 111161597 [THBS1], 111139020 [THBS2S], 111148277 [THBS2S], 111158682 [THBS2S], 111143733 [FN1], 111147195 [COL1A], 111151317 [COL1A], 111157855 [COL2A], 111142203 [COL4A], 111143029 [COL4A], 111146901 [COL4A], 111147037 [COL4A], 111161271 [COL4A], 111161277 [COL4A], 111141881 [COL6A], 111154965 [COL6A], 111155113 [COL6A], 111155151 [COL6A], 111155778 [COL6A], 111155800 [COL6A], 111141418 [COL9A], 111143302 [COL9A], 111152338 [COL9A], 111142456 [LAMA1_2], 111147662 [LAMA1_2], 111141516 [LAMA3_5], 111142476 [LAMA3_5], 111158255 [LAMA4], 111155260 [LAMB1], 111144053 [LAMB2], 111162354 [LAMB3], 111155309 [LAMB4], 111150738 [LAMC1], 111150870 [LAMC2], 111145465 [LAMC3], 111145932 [LAMC3], 111151500 [CHAD], 111155225 [RELN], 111155535 [SPP1], 111151505 [VTN], 111146196 [TN], 111150683 [TN], 111150918 [TN], 111152238 [TN]) activates the complex of 111140770 [ITGA1] group (111140770 [ITGA1], 111141135 [ITGA2], 111158126 [ITGA2B], 111151764 [ITGA3], 111160297 [ITGA4], 111157949 [ITGA5], 111144193 [ITGA6], 111160156 [ITGA7], 111155529 [ITGA8], 111159088 [ITGA9], 111162005 [ITGA10], 111153129 [ITGA11], 111155043 [ITGAV]) + 111155558 [ITGB1] group (111155558 [ITGB1], 111158107 [ITGB3], 111160262 [ITGB4], 111155029 [ITGB5], 111142308 [ITGB6], 111157851 [ITGB7], 111147337 [ITGB8]) + 111146744 [PTK2].
- 111152248 [TNF] activates 111159748 [TNFRSF1A].
- 111150819 [TNFSF6]/111150909 [TNFSF6] activates 111144883 [TNFRSF6].
- 111144883 [TNFRSF6] activates 111149616 [FADD].
- 111149616 [FADD] activates 111141026 [CASP8].
- 111141026 [CASP8] activates 111144607 [CASP3].
- 111152832 [TRADD] activates 111149616 [FADD].
- 111146744 [PTK2] activates 111156467 [PXN].
- 111144778 [PTEN] inhibits Phosphatidylinositol-3,4,5-trisphosphate.
- Phosphatidylinositol-3,4,5-trisphosphate activates 111148765 [AKT]/111150885 [AKT]/111161374 [AKT].
- 111148765 [AKT]/111150885 [AKT]/111161374 [AKT] inhibits the complex of 111145731 [TSC1] + 111156259 [TSC2] and 111158571 [FOXO1].
- 111148765 [AKT]/111150885 [AKT]/111161374 [AKT] inhibits 111149975 [BAD] and 111149921 [GSK3B] by phosphorylation.
- 111148765 [AKT]/111150885 [AKT]/111161374 [AKT] activates IKBKG/CHUK/111144397 [IKBKB] and 111142120 [MDM2] by phosphorylation.
- 111148765 [AKT]/111150885 [AKT]/111161374 [AKT] indirectly activates VEGFA.
- The complex of 111145731 [TSC1] + 111156259 [TSC2] inhibits 111154404 [RHEB].
- 111154404 [RHEB] activates 111154883 [MTOR].
- 111154883 [MTOR] activates 111149588 [RPS6KB]/111151757 [RPS6KB] by phosphorylation.
- 111154883 [MTOR] inhibits 111144538 [EIF4EBP1] by phosphorylation.
- IKBKG/CHUK/111144397 [IKBKB] indirectly activates 111153611 [NFKB1]/111149956 [RELA].
- 111149921 [GSK3B] inhibits 111149458 [CCND1] by phosphorylation.
- 111158571 [FOXO1] induces expression of 111142072 [CDKN1B]/111142115 [CDKN1B] and 111147618 [CDKN1A].
- 111147618 [CDKN1A] inhibits the complex of 111160135 [CDK2] + 111146791 [CCNE]/111161443 [CCNE].
- The complex of 111160135 [CDK2] + 111146791 [CCNE]/111161443 [CCNE] activates 111146911 [RB1]/111141610 [RBL1]/111157436 [RBL2].
- 111146911 [RB1]/111141610 [RBL1]/111157436 [RBL2] dissociates from 111141556 [transcription factor E2F1].
- 111141556 [transcription factor E2F1] induces expression of 111154269 [CCNA]/111158563 [CCNA] and 111146791 [CCNE]/111161443 [CCNE].
- 111142072 [CDKN1B]/111142115 [CDKN1B] inhibits the complex of 111160230 [CDK4]/111147246 [CDK6] + 111149458 [CCND1]/111159766 [CCND2]/111147855 [CCND3] and the complex of 111160135 [CDK2] + 111146791 [CCNE]/111161443 [CCNE].
- The complex of 111160230 [CDK4]/111147246 [CDK6] + 111149458 [CCND1]/111159766 [CCND2]/111147855 [CCND3] activates 111146911 [RB1]/111141610 [RBL1]/111157436 [RBL2].
- 111142120 [MDM2] inhibits 111161133 [TP53].
- 111161912 [UBE3A] inhibits the complex of 111145731 [TSC1] + 111156259 [TSC2] by phosphorylation.
- PPP2R3A group (PPP2R3A, 111141024 [PPP2C], 111144543 [PPP2C], 111153735 [PPP2R1], 111160772 [PPP2R1], 111144887 [PPP2R2], 111149174 [PPP2R2], 111154409 [PPP2R2], 111156936 [PPP2R2], 111157091 [PPP2R3], 111159912 [PPP2R3], 111147753 [PPP2R5], 111148624 [PPP2R5], 111149986 [PPP2R5], 111150668 [PPP2R5], 111160383 [PPP2R5]) inhibits 111148765 [AKT]/111150885 [AKT]/111161374 [AKT].
- 111161912 [UBE3A] inhibits 111161133 [TP53].
- 111161133 [TP53] induces expression of 111142072 [CDKN1B]/111142115 [CDKN1B] and 111147618 [CDKN1A].
- 111148465 [PSMC1] activates 111146911 [RB1]/111141610 [RBL1]/111157436 [RBL2].
- 111140848 [PDGFRB] activates 111147545 [PIK3CA_B_D] group (111147545 [PIK3CA_B_D], 111154641 [PIK3CA_B_D], 111155003 [PIK3CA_B_D], 111143470 [PIK3R1_2_3], 111143790 [PIK3R1_2_3], 111155224 [PIK3R1_2_3]) and 111160411 [GRB2].
- 111147545 [PIK3CA_B_D] group activates Phosphatidylinositol-3,4,5-trisphosphate.
- 111160411 [GRB2] activates 111158354 [SOS]/111160889 [SOS].
- 111158354 [SOS]/111160889 [SOS] activates 111140316 [HRAS]/111159984 [KRAS]/111143238 [NRAS].
- 111140316 [HRAS]/111159984 [KRAS]/111143238 [NRAS] activates 111144322 [RAF1].
- 111144322 [RAF1] activates 111153158 [MAP2K1]/111161815 [MAP2K2] by phosphorylation.
- 111153158 [MAP2K1]/111161815 [MAP2K2] activates 111142759 [ERK]/111162236 [ERK] by phosphorylation.
- 111156359 [EGF] activates 111157042 [EGFR].
- 111157042 [EGFR] activates 111160411 [GRB2].
- 111157042 [EGFR] induces expression of 111150791 [PTGS2].
- 111157042 [EGFR] indirectly activates 111147545 [PIK3CA_B_D] group.
- 111150791 [PTGS2] activates Prostaglandin E2.
- TCIRG1 group (TCIRG1, ATP6V0A1, ATP6V0A4, ATP6V0A2, ATP6V0C, ATP6V0B, 111151188 [ATPeV1A], 111148052 [ATPeV1B], 111155049 [ATPeV1B], 111146645 [ATPeV1C], 111154195 [ATPeV1C], 111148774 [ATPeV1D], 111155954 [ATPeV1E], 111159822 [ATPeV1E], 111152026 [ATPeV1F], 111142544 [ATPeV1G], 111146191 [ATPeV1G], 111151163 [ATPeV1G], 111152277 [ATPeV1G], 111155413 [ATPeV1H], 111146695 [ATPeV0D], 111152837 [ATPeV0D], 111141215 [ATPeV0E], 111154444 [ATPeV0E], 111139189 [ATPeVS1]) inhibits 111157042 [EGFR].
- 111161912 [UBE3A] inhibits 111145710 [NFX1].
- 111145710 [NFX1] represses expression of 111153386 [TERT].
- The complex of 111142974 [HDAC1_2]/111158262 [HDAC1_2] + CHD4 inhibits 111140921 [IRF1].
- 111140921 [IRF1] induces expression of 111156577 [IFNB].
- Prostaglandin E2 activates 111140991 [PTGER4].
- 111140991 [PTGER4] activates 111141312 [GNAS]/111141614 [GNAS].
- 111141312 [GNAS]/111141614 [GNAS] indirectly activates 3',5'-Cyclic AMP.
- 3',5'-Cyclic AMP activates 111143399 [PKA]/111162516 [PKA].
- 111143399 [PKA]/111162516 [PKA] activates 111147575 [CREB1] group (111147575 [CREB1], 111138943 [CREB3], 111146280 [CREB3], 111150050 [CREB3], 111151973 [CREB3], 111161856 [CREB3], 111147321 [CREB5]).
- 111143399 [PKA]/111162516 [PKA] inhibits 111160657 [BAX] by phosphorylation.
- 111147575 [CREB1] group induces expression of 111140991 [PTGER4].
- 111140329 [IFNA] group (111140329 [IFNA], 111140335 [IFNA], 111140336 [IFNA], 111140482 [IFNA], 111140592 [IFNA], 111156578 [IFNA], 111156593 [IFNA], 111156594 [IFNA], 111156604 [IFNA], 111156606 [IFNA], 111156609 [IFNA], 111159856 [IFNA], 111159858 [IFNA], 111159859 [IFNA], 111159861 [IFNA], 111159862 [IFNA], 111156577 [IFNB]) activates the complex of 111155707 [IFNAR1] + 111155645 [IFNAR2].
- The complex of 111155707 [IFNAR1] + 111155645 [IFNAR2] activates 111160141 [STAT2].
- The complex of 111155707 [IFNAR1] + 111155645 [IFNAR2] binds 111142881 [JAK1] and 111162402 [TYK2].
- 111160141 [STAT2] binds 111144592 [STAT1].
- 111144592 [STAT1] binds 111160141 [STAT2].
- 111140721 [IRF9] binds the complex of 111144592 [STAT1] + 111160141 [STAT2].
- The complex of 111144592 [STAT1] + 111160141 [STAT2] induces expression of 111158436 [EIF2AK2], 111156444 [OASL]/111156445 [OASL], 111155686 [MX]/111155708 [MX] and ISG15.
- JAG1 activates NOTCH1 group (NOTCH1, NOTCH2, NOTCH3, NOTCH4).
- 111146201 [FNG]/111157518 [FNG]/111160292 [FNG] inhibits NOTCH1 group.
- The complex of 111145710 [NFX1] + 111148789 [PSEN1] indirectly induces expression of NOTCH1 group.
- The complex of NOTCH1 group + 111141790 [RBPSUH]/111148915 [RBPSUH] + 111149077 [MAML]/111154352 [MAML]/111158886 [MAML] induces expression of 111155108 [HES1] group (111155108 [HES1], 111143951 [HES2_6_7], 111154571 [HES2_6_7], 111161239 [HES2_6_7], 111154846 [HES3], 111154753 [HES4], 111154575 [HES5]) and HEYL/111147815 [HEY]/111156810 [HEY].

Genes
- 111138943: cyclic AMP-responsive element-binding protein 3 [K09048]
- 111139020: LOW QUALITY PROTEIN: thrombospondin-3 [K04659]
- BCAP31 (111139175): B-cell receptor-associated protein 31 [K14009]
- 111139189: V-type H+-transporting ATPase S1 subunit [K03662]
- IKBKG (111139191): NF-kappa-B essential modulator [K07210]
- LLGL1 (111139221): lethal(2) giant larvae protein [K06094]
- 111139428: wingless-type MMTV integration site family, member 9 [K01064]
- 111139433: wingless-type MMTV integration site family, member 3 [K00312]
- 111139664: LOW QUALITY PROTEIN: H-2 class I histocompatibility antigen, Q8 alpha chain-like [K06751]
- 111140316: GTPase HRas isoform X1 [K02833]
- 111140329: interferon alpha-1/2-like [K05414]
- 111140335: interferon alpha-1/2-like [K05414]
- 111140336: interferon alpha-1/2-like [K05414]
- 111140482: interferon alpha-1/2-like [K05414]
- 111140592: interferon alpha-1/2-like [K05414]
- TBPL2 (111140634): transcription initiation factor TFIID TATA-box-binding protein [K03120]
- 111140721: interferon regulatory factor 9 [K04693]
- 111140770: integrin alpha-1 [K06480]
- 111140848: platelet-derived growth factor receptor beta isoform X1 [K05089; EC 2.7.10.1]
- 111140875: casein kinase I isoform X1 [K08957; EC 2.7.11.1]
- 111140921: interferon regulatory factor 1 [K09444]
- 111140991: prostaglandin E receptor 4 [K04261]
- 111141024: serine/threonine-protein phosphatase 2A catalytic subunit alpha isoform [K04382; EC 3.1.3.16]
- 111141026: caspase-8 isoform X1 [K04398; EC 3.4.22.61]
- 111141135: integrin alpha-2 [K06481]
- 111141215: V-type H+-transporting ATPase subunit e [K02153]
- 111141244: transcription factor 7 [K02620]
- 111141267: wingless-type MMTV integration site family, member 8 [K00714]
- 111141312: neuroendocrine secretory protein 55 [K04632]
- 111141418: collagen type IX alpha [K08131]
- 111141425: frizzled 1/7 [K02432]
- 111141516: laminin, alpha 3/5 [K06240]
- 111141556: transcription factor E2F1 [K17454]
- 111141610: retinoblastoma-like protein 1 [K04681]
- 111141614: LOW QUALITY PROTEIN: guanine nucleotide-binding protein G(s) subunit alpha isoforms XLas [K04632]
- 111141641: partitioning defective 6 homolog beta [K06093]
- JAG1 (111141735): jagged-1 [K06052]
- 111141790: recombining binding protein suppressor of hairless [K06053]
- 111141881: collagen alpha-3(VI) chain isoform X1 [K06238]
- 111142072: cyclin-dependent kinase inhibitor 1B [K06624]
- 111142106: serine/threonine-protein kinase TBK1 isoform X1 [K05410; EC 2.7.11.10]
- 111142115: cyclin-dependent kinase inhibitor 1B [K06624]
- 111142120: E3 ubiquitin-protein ligase Mdm2 isoform X1 [K06643; EC 2.3.2.27]
- 111142203: collagen alpha-3(IV) chain [K06237]
- 111142308: integrin beta-6 isoform X1 [K06589]
- 111142456: laminin, alpha 1/2 [K05637]
- 111142476: laminin, alpha 3/5 [K06240]
- 111142544: V-type H+-transporting ATPase subunit G [K02152]
- 111142759: mitogen-activated protein kinase 1 [K04371; EC 2.7.11.24]
- NOTCH2 (111142867): Notch 2 [K20994]
- 111142881: tyrosine-protein kinase JAK1 [K11217; EC 2.7.10.2]
- PATJ (111142889): InaD-like protein [K06092]
- 111142974: histone deacetylase 1 isoform X1 [K06067; EC 3.5.1.98]
- 111143029: collagen alpha-4(IV) chain [K06237]
- HEYL (111143160): hairy and enhancer of split related with YRPW motif [K09091]
- 111143238: GTPase NRas [K07828]
- 111143302: collagen type IX alpha [K08131]
- 111143399: cAMP-dependent protein kinase catalytic subunit beta isoform X1 [K04345; EC 2.7.11.11]
- 111143458: wingless-type MMTV integration site family, member 2 [K00182]
- 111143470: phosphoinositide-3-kinase regulatory subunit alpha/beta/delta [K02649]
- ATP6V0B (111143472): V-type H+-transporting ATPase 21kDa proteolipid subunit [K03661]
- 111143733: fibronectin isoform X1 [K05717]
- 111143790: phosphoinositide-3-kinase regulatory subunit alpha/beta/delta [K02649]
- 111143924: frizzled 5/8 [K02375]
- NOTCH3 (111143932): Notch 3 [K20995]
- 111143951: hairy and enhancer of split 2/6/7 [K09087]
- COMP (111144008): cartilage oligomeric matrix protein [K04659]
- 111144009: atrophin-1 interacting protein 3 (BAI1-associated protein 1) [K05631]
- 111144053: laminin, beta 2 [K06243]
- 111144172: wingless-type MMTV integration site family, member 5 [K00444]
- 111144193: integrin alpha-6 isoform X1 [K06485]
- 111144225: transcriptional adapter 3 [K11315]
- 111144322: RAF proto-oncogene serine/threonine-protein kinase isoform X1 [K04366; EC 2.7.11.1]
- 111144397: inhibitor of nuclear factor kappa-B kinase subunit beta isoform X1 [K07209; EC 2.7.11.10]
- 111144538: eukaryotic translation initiation factor 4E binding protein 1 [K07205]
- 111144543: serine/threonine-protein phosphatase 2A catalytic subunit beta isoform [K04382; EC 3.1.3.16]
- 111144566: toll-like receptor 3 [K05401]
- 111144592: signal transducer and activator of transcription 1 [K11220]
- 111144607: caspase-3 [K02187; EC 3.4.22.56]
- 111144711: wingless-type MMTV integration site family, member 10 [K01357]
- 111144778: phosphatidylinositol 3,4,5-trisphosphate 3-phosphatase and dual-specificity protein phosphatase PTEN [K01110; EC 3.1.3.16, 3.1.3.48, 3.1.3.67]
- 111144883: tumor necrosis factor receptor superfamily member 6 [K04390]
- 111144887: serine/threonine-protein phosphatase 2A 55 kDa regulatory subunit B delta isoform [K04354]
- CHUK (111144921): inhibitor of nuclear factor kappa-B kinase subunit alpha isoform X1 [K04467; EC 2.7.11.10]
- 111145217: transcription factor 7-like 2 [K04491]
- 111145241: wingless-type MMTV integration site family, member 8 [K00714]
- 111145465: laminin, gamma 3 [K06247]
- NOTCH1 (111145671): Notch 1 [K02599]
- 111145710: transcriptional repressor NF-X1 [K12236]
- 111145731: tuberous sclerosis 1 [K07206]
- 111145739: wingless-type MMTV integration site family, member 6 [K00445]
- 111145932: laminin, gamma 3 [K06247]
- 111146191: V-type H+-transporting ATPase subunit G [K02152]
- 111146196: tenascin [K06252]
- 111146201: beta-1,3-N-acetylglucosaminyltransferase lunatic fringe [K05948; EC 2.4.1.222]
- 111146280: cyclic AMP-responsive element-binding protein 3 [K09048]
- 111146438: frizzled 9/10 [K02842]
- SCRIB (111146525): protein scribble [K16175]
- 111146642: frizzled 6 [K02376]
- 111146645: V-type H+-transporting ATPase subunit C [K02148]
- 111146695: V-type H+-transporting ATPase subunit d [K02146]
- 111146744: focal adhesion kinase 1 isoform X1 [K05725; EC 2.7.10.2]
- 111146791: G1/S-specific cyclin-E2 [K06626]
- 111146901: collagen alpha-1(IV) chain [K06237]
- 111146911: retinoblastoma-associated protein [K06618]
- 111147037: collagen alpha-2(IV) chain [K06237]
- 111147195: collagen type I alpha [K06236]
- 111147246: cyclin-dependent kinase 6 [K02091; EC 2.7.11.22]
- 111147321: cyclic AMP-responsive element-binding protein 5 [K09047]
- 111147325: frizzled 1/7 [K02432]
- 111147337: integrin beta-8 [K06591]
- 111147364: serine/threonine-protein kinase ATR isoform X1 [K06640; EC 2.7.11.1]
- 111147545: phosphatidylinositol 4,5-bisphosphate 3-kinase catalytic subunit alpha isoform [K00922; EC 2.7.1.153]
- TBPL1 (111147566): transcription initiation factor TFIID TATA-box-binding protein [K03120]
- 111147575: cyclic AMP-responsive element-binding protein 1 [K05870]
- 111147618: cyclin-dependent kinase inhibitor 1A [K06625]
- 111147662: laminin, alpha 1/2 [K05637]
- VEGFA (111147726): vascular endothelial growth factor A [K05448]
- 111147753: serine/threonine-protein phosphatase 2A 56 kDa regulatory subunit delta isoform isoform X1 [K11584]
- 111147815: hairy and enhancer of split related with YRPW motif [K09091]
- 111147855: G1/S-specific cyclin-D3 [K10152]
- 111148052: V-type proton ATPase subunit B, kidney isoform [K02147]
- 111148089: protein kinase C iota type [K06069; EC 2.7.11.13]
- 111148131: transcription factor 7-like 1 [K04490]
- APC (111148270): adenomatous polyposis coli protein isoform X1 [K02085]
- 111148277: LOW QUALITY PROTEIN: thrombospondin-4 [K04659]
- 111148465: 26S proteasome regulatory subunit T2 [K03062]
- 111148495: TNF receptor-associated factor 3 [K03174]
- 111148624: serine/threonine-protein phosphatase 2A 56 kDa regulatory subunit gamma isoform isoform X1 [K11584]
- 111148765: RAC-alpha serine/threonine-protein kinase isoform X1 [K04456; EC 2.7.11.1]
- PALS1 (111148772): MAGUK p55 subfamily member 5 [K06091]
- 111148774: V-type H+-transporting ATPase subunit D [K02149]
- 111148789: presenilin-1 isoform X1 [K04505; EC 3.4.23.-]
- 111148907: segment polarity protein dishevelled [K02353]
- 111148915: recombining binding protein suppressor of hairless [K06053]
- 111149077: mastermind [K06061]
- 111149174: protein phosphatase 2, regulatory subunit B, gamma [K04354]
- 111149303: segment polarity protein dishevelled [K02353]
- 111149458: G1/S-specific cyclin-D1 [K04503]
- 111149588: ribosomal protein S6 kinase beta-2 isoform X1 [K04688; EC 2.7.11.1]
- 111149616: FAS-associated death domain protein [K02373]
- 111149921: glycogen synthase kinase-3 beta isoform X1 [K03083; EC 2.7.11.26]
- 111149956: transcription factor p65 [K04735]
- 111149975: Bcl-2-antagonist of cell death [K02158]
- 111149986: serine/threonine-protein phosphatase 2A 56 kDa regulatory subunit beta isoform isoform X1 [K11584]
- 111150050: cyclic AMP-responsive element-binding protein 3 [K09048]
- TCIRG1 (111150062): V-type proton ATPase 116 kDa subunit a [K02154]
- 111150668: serine/threonine-protein phosphatase 2A 56 kDa regulatory subunit alpha isoform [K11584]
- 111150683: tenascin [K06252]
- 111150738: laminin, gamma 1 [K05635]
- 111150791: prostaglandin G/H synthase 2 [K11987; EC 1.14.99.1]
- 111150819: tumor necrosis factor ligand superfamily member 6-like [K04389]
- 111150870: laminin, gamma 2 [K06246]
- 111150885: RAC-gamma serine/threonine-protein kinase isoform X1 [K04456; EC 2.7.11.1]
- 111150909: tumor necrosis factor ligand superfamily member 6 [K04389]
- 111150918: tenascin [K06252]
- 111151163: V-type H+-transporting ATPase subunit G [K02152]
- 111151174: inhibitor of nuclear factor kappa-B kinase subunit epsilon isoform X1 [K07211; EC 2.7.11.10]
- 111151188: V-type proton ATPase catalytic subunit A [K02145; EC 7.1.2.2]
- ATP6V0A1 (111151299): V-type proton ATPase 116 kDa subunit a isoform X1 [K02154]
- 111151317: collagen type I alpha [K06236]
- 111151366: LOW QUALITY PROTEIN: tubulin gamma-2 chain-like [K10389]
- 111151500: chondroadherin [K06248]
- 111151505: vitronectin [K06251]
- 111151709: tubulin gamma-1 chain isoform X1 [K10389]
- 111151757: ribosomal protein S6 kinase beta-1 isoform X1 [K04688; EC 2.7.11.1]
- 111151764: integrin alpha-3 [K06482]
- 111151973: cyclic AMP-responsive element-binding protein 3 [K09048]
- ATP6V0A4 (111151992): V-type proton ATPase 116 kDa subunit a [K02154]
- 111152026: V-type H+-transporting ATPase subunit F [K02151]
- 111152038: wingless-type MMTV integration site family, member 2 [K00182]
- 111152110: wingless-type MMTV integration site family, member 16 [K01558]
- 111152201: LOW QUALITY PROTEIN: DLA class I histocompatibility antigen, A9/A9 alpha chain-like [K06751]
- 111152203: DLA class I histocompatibility antigen, A9/A9 alpha chain-like [K06751]
- 111152204: DLA class I histocompatibility antigen, A9/A9 alpha chain-like isoform X1 [K06751]
- NOTCH4 (111152233): Notch 4 [K20996]
- 111152238: tenascin [K06252]
- 111152248: tumor necrosis factor isoform X1 [K03156]
- 111152277: V-type H+-transporting ATPase subunit G [K02152]
- 111152338: collagen type IX alpha [K08131]
- 111152355: bcl-2 homologous antagonist\/killer [K14021]
- 111152405: LOW QUALITY PROTEIN: HLA class I histocompatibility antigen, A-36 alpha chain [K06751]
- 111152501: HLA class I histocompatibility antigen, alpha chain G-like isoform X1 [K06751]
- 111152832: tumor necrosis factor receptor type 1-associated DEATH domain protein [K03171]
- 111152837: V-type H+-transporting ATPase subunit d [K02146]
- 111152962: partitioning defective 6 homolog alpha [K06093]
- 111153129: integrin alpha 11 [K06587]
- 111153158: dual specificity mitogen-activated protein kinase kinase 1 [K04368; EC 2.7.12.2]
- 111153359: pyruvate kinase PKM isoform X1 [K00873; EC 2.7.1.40]
- 111153386: telomerase reverse transcriptase isoform X1 [K11126; EC 2.7.7.49]
- 111153611: nuclear factor NF-kappa-B p105 subunit [K02580]
- 111153730: serine-protein kinase ATM isoform X1 [K04728; EC 2.7.11.1]
- 111153735: serine/threonine-protein phosphatase 2A 65 kDa regulatory subunit A beta isoform isoform X1 [K03456]
- 111154195: V-type H+-transporting ATPase subunit C [K02148]
- 111154269: cyclin-A2 [K06627]
- 111154316: partitioning defective 6 homolog gamma [K06093]
- 111154352: mastermind [K06061]
- DLG2 (111154393): discs large protein 2 [K12075]
- 111154404: GTP-binding protein Rheb [K07208]
- 111154409: serine/threonine-protein phosphatase 2A 55 kDa regulatory subunit B alpha isoform isoform X1 [K04354]
- 111154444: V-type H+-transporting ATPase subunit e [K02153]
- 111154467: frizzled 4 [K02354]
- 111154565: protein kinase C zeta type isoform X1 [K18952; EC 2.7.11.13]
- 111154571: hairy and enhancer of split 2/6/7 [K09087]
- 111154575: hairy and enhancer of split 5 [K06055]
- 111154625: segment polarity protein dishevelled [K02353]
- 111154641: phosphatidylinositol 4,5-bisphosphate 3-kinase catalytic subunit delta isoform isoform X1 [K00922; EC 2.7.1.153]
- 111154687: E3 ubiquitin-protein ligase UBR4 isoform X1 [K10691; EC 2.3.2.27]
- 111154753: hairy and enhancer of split 4 [K09089]
- 111154823: cell division control protein 42 homolog isoform X1 [K04393]
- 111154846: hairy and enhancer of split 3 [K09088]
- ISG15 (111154860): ubiquitin cross-reactive protein [K12159]
- 111154883: serine/threonine-protein kinase mTOR [K07203; EC 2.7.11.1]
- 111154909: wingless-type MMTV integration site family, member 4 [K00408]
- 111154965: collagen alpha-4(VI) chain-like [K06238]
- 111155003: LOW QUALITY PROTEIN: phosphatidylinositol 4,5-bisphosphate 3-kinase catalytic subunit beta isoform [K00922; EC 2.7.1.153]
- PPP2R3A (111155025): serine/threonine-protein phosphatase 2A regulatory subunit B'' subunit alpha isoform X1 [K11583]
- 111155029: integrin beta 5 [K06588]
- DLG1 (111155042): disks large homolog 1 isoform X1 [K12076]
- 111155043: integrin alpha-V isoform X1 [K06487]
- 111155049: V-type proton ATPase subunit B, brain isoform [K02147]
- 111155108: transcription factor HES-1 [K06054]
- 111155113: collagen alpha-5(VI) chain [K06238]
- 111155151: collagen alpha-6(VI) chain [K06238]
- 111155224: phosphoinositide-3-kinase regulatory subunit alpha/beta/delta [K02649]
- 111155225: reelin [K06249; EC 3.4.21.-]
- 111155260: laminin, beta 1 [K05636]
- 111155309: laminin, beta 4 [K06245]
- 111155413: V-type H+-transporting ATPase subunit H [K02144]
- 111155529: integrin alpha 8 [K06584]
- 111155535: secreted phosphoprotein 1 [K06250]
- 111155536: frizzled 5/8 [K02375]
- 111155558: integrin beta-1 isoform X1 [K05719]
- 111155563: partitioning defective protein 3 [K04237]
- 111155645: interferon receptor 2 [K05131]
- 111155686: interferon-induced GTP-binding protein Mx [K14754]
- 111155707: interferon receptor 1 [K05130]
- 111155708: interferon-induced GTP-binding protein Mx [K14754]
- 111155778: collagen alpha-2(VI) chain isoform X1 [K06238]
- 111155800: collagen alpha-1(VI) chain [K06238]
- 111155954: V-type H+-transporting ATPase subunit E [K02150]
- ATP6V0C (111156039): V-type H+-transporting ATPase 16kDa proteolipid subunit [K02155]
- 111156118: axin 1 [K02157]
- CREBBP (111156131): LOW QUALITY PROTEIN: CREB-binding protein [K04498; EC 2.3.1.48]
- 111156239: frizzled 3 [K02329]
- 111156259: tuberous sclerosis 2 [K07207]
- 111156359: pro-epidermal growth factor isoform X1 [K04357]
- ATP6V0A2 (111156406): V-type proton ATPase 116 kDa subunit a [K02154]
- 111156444: 2'-5'-oligoadenylate synthase-like protein [K14608]
- 111156445: 2'-5'-oligoadenylate synthase-like protein [K14608]
- 111156467: paxillin [K05760]
- 111156537: frizzled 9/10 [K02842]
- 111156577: interferon beta [K05415]
- 111156578: interferon alpha-2-like [K05414]
- 111156593: interferon alpha-1/2-like [K05414]
- 111156594: interferon alpha-1/2-like [K05414]
- 111156604: interferon alpha-like [K05414]
- 111156606: interferon alpha-1/2-like [K05414]
- 111156609: interferon alpha-1/2-like [K05414]
- 111156810: hairy and enhancer of split related with YRPW motif [K09091]
- 111156936: serine/threonine-protein phosphatase 2A 55 kDa regulatory subunit B beta isoform isoform X1 [K04354]
- 111157042: epidermal growth factor receptor isoform X1 [K04361; EC 2.7.10.1]
- 111157091: serine/threonine-protein phosphatase 2A regulatory subunit B'' subunit beta [K11583]
- 111157436: retinoblastoma-like protein 2 [K16332]
- IBSP (111157488): integrin binding sialoprotein [K06253]
- 111157518: beta-1,3-N-acetylglucosaminyltransferase manic fringe isoform X1 [K05948; EC 2.4.1.222]
- EP300 (111157665): histone acetyltransferase p300 [K04498; EC 2.3.1.48]
- 111157688: wingless-type MMTV integration site family, member 7 [K00572]
- 111157851: integrin beta-7 [K06590]
- 111157855: collagen type II alpha [K19719]
- 111157949: integrin alpha-5 isoform X1 [K06484]
- 111157990: wingless-type MMTV integration site family, member 10 [K01357]
- 111158015: wingless-type MMTV integration site family, member 1 [K03209]
- 111158088: axin-2 isoform X1 [K04385]
- 111158107: integrin beta-3 [K06493]
- 111158126: integrin alpha-IIb isoform X1 [K06476]
- 111158141: frizzled 2 [K02235]
- 111158156: wingless-type MMTV integration site family, member 3 [K00312]
- 111158202: wingless-type MMTV integration site family, member 9 [K01064]
- 111158255: laminin, alpha 4 [K06241]
- 111158262: histone deacetylase 2 isoform X1 [K06067; EC 3.5.1.98]
- 111158354: son of sevenless [K03099]
- 111158436: interferon-induced, double-stranded RNA-activated protein kinase [K16195; EC 2.7.11.1]
- 111158563: cyclin-A1 [K06627]
- 111158571: forkhead box protein O1 [K07201]
- 111158682: thrombospondin-2 [K04659]
- TBP (111158703): transcription initiation factor TFIID TATA-box-binding protein [K03120]
- 111158886: mastermind [K06061]
- 111159001: catenin beta 1 [K02105]
- 111159004: wingless-type MMTV integration site family, member 7 [K00572]
- 111159088: integrin alpha 9 [K06585]
- 111159478: wingless-type MMTV integration site family, member 11 [K01384]
- CHD4 (111159668): chromodomain-helicase-DNA-binding protein 4 isoform X1 [K11643; EC 5.6.2.-]
- 111159748: tumor necrosis factor receptor superfamily member 1A [K03158]
- 111159766: G1/S-specific cyclin-D2 [K10151]
- 111159795: wingless-type MMTV integration site family, member 5 [K00444]
- 111159822: V-type H+-transporting ATPase subunit E [K02150]
- 111159823: von Willebrand factor isoform X1 [K03900]
- 111159856: interferon alpha-1/2-like [K05414]
- 111159858: interferon alpha-1/2-like [K05414]
- 111159859: interferon alpha-1/2-like [K05414]
- 111159861: interferon alpha-1/2-like [K05414]
- 111159862: interferon alpha-1/2-like [K05414]
- 111159912: serine/threonine-protein phosphatase 2A regulatory subunit B'' subunit gamma isoform X1 [K11583]
- 111159984: GTPase KRas isoform X1 [K07827]
- 111160135: cyclin-dependent kinase 2 isoform X1 [K02206; EC 2.7.11.22]
- 111160141: signal transducer and activator of transcription 2 [K11221]
- 111160156: integrin alpha-7 isoform X1 [K06583]
- 111160230: cyclin-dependent kinase 4 [K02089; EC 2.7.11.22]
- NHERF1 (111160256): Na(+)\/H(+) exchange regulatory cofactor NHE-RF1 [K13365]
- 111160262: integrin beta-4 [K06525]
- 111160292: beta-1,3-N-acetylglucosaminyltransferase radical fringe isoform X1 [K05948; EC 2.4.1.222]
- 111160297: integrin alpha-4 isoform X1 [K06483]
- LLGL2 (111160315): lethal(2) giant larvae protein [K06094]
- 111160383: serine/threonine-protein phosphatase 2A 56 kDa regulatory subunit epsilon isoform isoform X1 [K11584]
- 111160411: growth factor receptor-bound protein 2 [K04364]
- 111160645: interferon regulatory factor 3 [K05411]
- 111160657: apoptosis regulator BAX isoform X1 [K02159]
- 111160772: serine/threonine-protein phosphatase 2A 65 kDa regulatory subunit A alpha isoform isoform X1 [K03456]
- 111160889: son of sevenless [K03099]
- DLG3 (111161008): discs large protein 3 [K21098]
- 111161117: segment polarity protein dishevelled [K02353]
- 111161133: cellular tumor antigen p53 [K04451]
- 111161239: hairy and enhancer of split 2/6/7 [K09087]
- 111161271: collagen alpha-5(IV) chain [K06237]
- 111161277: collagen alpha-6(IV) chain [K06237]
- 111161374: RAC-beta serine/threonine-protein kinase [K04456; EC 2.7.11.1]
- 111161443: G1/S-specific cyclin-E1 isoform X1 [K06626]
- 111161597: thrombospondin 1 [K16857]
- APC2 (111161627): adenomatous polyposis coli protein 2 isoform X1 [K02085]
- 111161725: toll-like receptor adapter molecule 1 [K05842]
- CRB3 (111161767): crumbs 3 [K06090]
- 111161815: dual specificity mitogen-activated protein kinase kinase 2 [K04369; EC 2.7.12.2]
- 111161856: cyclic AMP-responsive element-binding protein 3 [K09048]
- 111161912: ubiquitin-protein ligase E3A isoform X1 [K10587; EC 2.3.2.26]
- 111162005: integrin alpha 10 [K06586]
- 111162236: LOW QUALITY PROTEIN: mitogen-activated protein kinase 3 [K04371; EC 2.7.11.24]
- 111162354: laminin, beta 3 [K06244]
- 111162402: non-receptor tyrosine-protein kinase TYK2 isoform X1 [K11219; EC 2.7.10.2]
- 111162516: cAMP-dependent protein kinase catalytic subunit alpha isoform X1 [K04345; EC 2.7.11.11]

Compounds on the reference map, across all species
3',5'-Cyclic AMP; Prostaglandin E2; Phosphatidylinositol-3,4,5-trisphosphate

Related pathways
- NF-kappa B signaling pathway; Cell cycle; p53 signaling pathway; mTOR signaling pathway; PI3K-Akt signaling pathway; Apoptosis; Wnt signaling pathway; Notch signaling pathway; Focal adhesion; Adherens junction; Tight junction; Antigen processing and presentation; Toll-like receptor signaling pathway; JAK-STAT signaling pathway
